Pathway: Lipoic acid metabolism - Yersinia alsatica
KEGG pathway yas00785
Organism: Yersinia alsatica (Prokaryotes > Bacteria > Enterobacteria > Yersinia)
Genes are placed on KEGG's reference pathway by orthology. The organism may not use every step.
Class: Metabolism > Metabolism of cofactors and vitamins

Pyruvate oxidation, pyruvate => acetyl-CoA (module M00307, complete in this genome)
Step 1: Pyruvate + Thiamin diphosphate => 2-(alpha-Hydroxyethyl)thiamine diphosphate. Pyruvate + Thiamin diphosphate <=> 2-(alpha-Hydroxyethyl)thiamine diphosphate + CO2 (R00014, EC 1.2.4.1). Catalysed by pyruvate dehydrogenase E1 component: aceE (N0H69_03745).
Step 2: 2-(alpha-Hydroxyethyl)thiamine diphosphate + Enzyme N6-(lipoyl)lysine <=> [Dihydrolipoyllysine-residue acetyltransferase] S-acetyldihydrolipoyllysine + Thiamin diphosphate (R03270, EC 1.2.4.1). Catalysed by pyruvate dehydrogenase E1 component: aceE.
Step 3: [Dihydrolipoyllysine-residue acetyltransferase] S-acetyldihydrolipoyllysine => Acetyl-CoA + Enzyme N6-(dihydrolipoyl)lysine. Acetyl-CoA + Enzyme N6-(dihydrolipoyl)lysine <=> CoA + [Dihydrolipoyllysine-residue acetyltransferase] S-acetyldihydrolipoyllysine (R02569, EC 2.3.1.12). Catalysed by pyruvate dehydrogenase E2 component (dihydrolipoyllysine-residue acetyltransferase): aceF (N0H69_03750).
  Alternative to steps 1-3: Pyruvate => Acetyl-CoA. Pyruvate + CoA + NAD+ <=> Acetyl-CoA + CO2 + NADH + H+ (R00209, EC 1.2.1.104). Catalysed by pyruvate dehydrogenase E1 component: aceE; dihydrolipoyl dehydrogenase: lpdA (N0H69_03755), N0H69_21290; pyruvate dehydrogenase E2 component (dihydrolipoyllysine-residue acetyltransferase): aceF. Alternatively: 2 Reduced ferredoxin + Acetyl-CoA + CO2 + 2 H+ <=> 2 Oxidized ferredoxin + Pyruvate + CoA (R01196, EC 1.2.7.1). Catalysed by pyruvate-ferredoxin/flavodoxin oxidoreductase: nifJ (N0H69_13780). Alternatively: Pyruvate + CoA + Oxidized flavodoxin <=> Acetyl-CoA + CO2 + Reduced flavodoxin (R10866, EC 1.2.8.1). Catalysed by pyruvate-ferredoxin/flavodoxin oxidoreductase: nifJ.
Step 4: Enzyme N6-(dihydrolipoyl)lysine <=> Enzyme N6-(lipoyl)lysine. Enzyme N6-(dihydrolipoyl)lysine + NAD+ <=> Enzyme N6-(lipoyl)lysine + NADH + H+ (R07618, EC 1.8.1.4). Catalysed by dihydrolipoyl dehydrogenase: lpdA, N0H69_21290.

Lipoic acid biosynthesis, plants and bacteria, octanoyl-ACP => dihydrolipoyl-E2/H (module M00881, complete in this genome)
Step 1: Octanoyl-[acp] => [Lipoyl-carrier protein E2]-N6-octanoyl-L-lysine. Octanoyl-[acp] + Lipoyl-carrier protein E2 <=> [Lipoyl-carrier protein E2]-N6-octanoyl-L-lysine + Acyl-carrier protein (R12427, EC 2.3.1.181). Catalysed by lipoyl(octanoyl) transferase: lipB (N0H69_19015).
Step 2: [Lipoyl-carrier protein E2]-N6-octanoyl-L-lysine => Enzyme N6-(dihydrolipoyl)lysine. [Lipoyl-carrier protein E2]-N6-octanoyl-L-lysine + [Fe-S] cluster scaffold protein carrying a [4Fe-4S]2+ cluster + 2 S-Adenosyl-L-methionine + 2 Reduced [2Fe-2S] ferredoxin + 8 H+ <=> Enzyme N6-(dihydrolipoyl)lysine + [Fe-S] cluster scaffold protein + 2 Hydrogen sulfide + 4 Fe2+ + 2 L-Methionine + 2 5'-Deoxyadenosine + 2 Oxidized [2Fe-2S] ferredoxin (R12423, EC 2.8.1.8). Catalysed by lipoyl synthase: lipA (N0H69_19020).
Step 3: From the substrate of step 1: Octanoyl-[acp] => [Glycine cleavage system H]-N6-octanoyl-L-lysine. Octanoyl-[acp] + Glycine cleavage system H <=> [Glycine cleavage system H]-N6-octanoyl-L-lysine + Acyl-carrier protein (R12428, EC 2.3.1.181). Catalysed by lipoyl(octanoyl) transferase: lipB.
Step 4: [Glycine cleavage system H]-N6-octanoyl-L-lysine => Dihydrolipoylprotein. [Glycine cleavage system H]-N6-octanoyl-L-lysine + [Fe-S] cluster scaffold protein carrying a [4Fe-4S]2+ cluster + 2 S-Adenosyl-L-methionine + 2 Reduced [2Fe-2S] ferredoxin + 8 H+ <=> Dihydrolipoylprotein + [Fe-S] cluster scaffold protein + 2 Hydrogen sulfide + 4 Fe2+ + 2 L-Methionine + 2 5'-Deoxyadenosine + 2 Oxidized [2Fe-2S] ferredoxin (R12424, EC 2.8.1.8). Catalysed by lipoyl synthase: lipA.

Glycine cleavage system (module M00621, complete in this genome)
Step 1: Glycine + Lipoylprotein <=> [Protein]-S8-aminomethyldihydrolipoyllysine + CO2 (R03425, EC 1.4.4.2). Catalysed by glycine cleavage system P protein (glycine dehydrogenase): gcvP (N0H69_07355).
Step 2: [Protein]-S8-aminomethyldihydrolipoyllysine + Tetrahydrofolate <=> Dihydrolipoylprotein + 5,10-Methylenetetrahydrofolate + Ammonia (R04125, EC 2.1.2.10). Catalysed by glycine cleavage system T protein (aminomethyltransferase): gcvT (N0H69_07345).
Step 3: Dihydrolipoylprotein <=> Lipoylprotein. Dihydrolipoylprotein + NAD+ <=> Lipoylprotein + NADH + H+ (R03815, EC 1.8.1.4). Catalysed by dihydrolipoyl dehydrogenase: lpdA, N0H69_21290.
Step 4: From the substrate of step 2: Glycine + Tetrahydrofolate => Ammonia + 5,10-Methylenetetrahydrofolate. Glycine + Tetrahydrofolate + NAD+ <=> 5,10-Methylenetetrahydrofolate + Ammonia + CO2 + NADH + H+ (R01221, EC 1.4.1.27). Catalysed by glycine cleavage system P protein (glycine dehydrogenase): gcvP; dihydrolipoyl dehydrogenase: lpdA, N0H69_21290; glycine cleavage system T protein (aminomethyltransferase): gcvT; glycine cleavage system H protein: gcvH (N0H69_07350).

Further reactions
  2-Oxoglutarate + Thiamin diphosphate => 3-Carboxy-1-hydroxypropyl-ThPP. 2-Oxoglutarate + Thiamin diphosphate <=> 3-Carboxy-1-hydroxypropyl-ThPP + CO2 (R00621, EC 1.2.4.2). Catalysed by 2-oxoglutarate dehydrogenase E1 component: sucA (N0H69_18275).
  3-Carboxy-1-hydroxypropyl-ThPP + Enzyme N6-(lipoyl)lysine <=> [Dihydrolipoyllysine-residue succinyltransferase] S-succinyldihydrolipoyllysine + Thiamin diphosphate (R03316, EC 1.2.4.2). Catalysed by 2-oxoglutarate dehydrogenase E1 component: sucA.
  [Dihydrolipoyllysine-residue succinyltransferase] S-glutaryldihydrolipoyllysine => Enzyme N6-(dihydrolipoyl)lysine + Glutaryl-CoA. Glutaryl-CoA + Enzyme N6-(dihydrolipoyl)lysine <=> CoA + [Dihydrolipoyllysine-residue succinyltransferase] S-glutaryldihydrolipoyllysine (R02571, EC 2.3.1.61). Catalysed by 2-oxoglutarate dehydrogenase E2 component (dihydrolipoamide succinyltransferase): odhB (N0H69_18270).
  [Dihydrolipoyllysine-residue succinyltransferase] S-succinyldihydrolipoyllysine => Succinyl-CoA + Enzyme N6-(dihydrolipoyl)lysine. Succinyl-CoA + Enzyme N6-(dihydrolipoyl)lysine <=> CoA + [Dihydrolipoyllysine-residue succinyltransferase] S-succinyldihydrolipoyllysine (R02570, EC 2.3.1.61). Catalysed by 2-oxoglutarate dehydrogenase E2 component (dihydrolipoamide succinyltransferase): odhB.
  (R)-Lipoate => Lipoyl-AMP. ATP + (R)-Lipoate <=> Diphosphate + Lipoyl-AMP (R07770, EC 6.3.1.20). Catalysed by lipoate---protein ligase: N0H69_13355.
  Octanoic acid => [Lipoyl-carrier protein E2]-N6-octanoyl-L-lysine. ATP + Octanoic acid + Lipoyl-carrier protein E2 <=> [Lipoyl-carrier protein E2]-N6-octanoyl-L-lysine + AMP + Diphosphate (R12429, EC 6.3.1.20). Catalysed by lipoate---protein ligase: N0H69_13355.
  (R)-Lipoate => Lipoylprotein. ATP + (R)-Lipoate + Glycine cleavage system H <=> Lipoylprotein + AMP + Diphosphate (R12433, EC 6.3.1.20). Catalysed by lipoate---protein ligase: N0H69_13355.
  Dihydrolipoate => Dihydrolipoyl-AMP. ATP + Dihydrolipoate <=> Dihydrolipoyl-AMP + Diphosphate (R12434). Catalysed by lipoate---protein ligase: N0H69_13355.
  (R)-Lipoate => Enzyme N6-(lipoyl)lysine. ATP + (R)-Lipoate + Lipoyl-carrier protein E2 <=> Enzyme N6-(lipoyl)lysine + AMP + Diphosphate (R12449, EC 6.3.1.20). Catalysed by lipoate---protein ligase: N0H69_13355.

Modules complete in this genome
  Glycine cleavage system (M00621)
  Pyruvate oxidation, pyruvate => acetyl-CoA (M00307)
  Lipoic acid biosynthesis, plants and bacteria, octanoyl-ACP => dihydrolipoyl-E2/H (M00881)
